Organism: Pseudomonas moraviensis. Proteins placed by automatic annotation (unreviewed entries).

Sub-pathway: 2,5-dioxopentanoate from D-glucarate
Step 1 of 2: glucarate dehydratase (EC 4.2.1.40). Genes: gudD (CKQ80_03600, A0A2A2PGM3)
  D-glucarate = 5-dehydro-4-deoxy-D-glucarate + H2O [RHEA:14573]
Step 2 of 2: 5-dehydro-4-deoxyglucarate dehydratase (EC 4.2.1.41). Genes: kdgD (CKQ80_09280, A0A2A2PJU6)
  5-dehydro-4-deoxy-D-glucarate + H(+) = 2,5-dioxopentanoate + CO2 + H2O [RHEA:24608]

Pathway: D-glucarate degradation (carbohydrate acid metabolism) in Pseudomonas moraviensis.
